MapMan bin: External stimuli response > symbiont
Species: Aegilops tauschii
Database: MapMan bin assignment (PLAZA 5.0)
Identifier: 26.10
Parent bin: External stimuli response
Child terms with annotated genes: External stimuli response > symbiont > symbiosis signalling pathway (21); External stimuli response > symbiont > arbuscule branching (4); External stimuli response > symbiont > lipid biosynthesis (1); External stimuli response > symbiont > solute transport (3)

External stimuli response > symbiont > symbiosis signalling pathway (21):
- AET1Gv20327000
- AET2Gv20407300
- AET2Gv20791400
- AET2Gv21014700
- AET3Gv20363200
- AET3Gv20611400
- AET3Gv20849400
- AET4Gv20021700
- AET4Gv20175000
- AET4Gv20549000
- AET4Gv20595800
- AET4Gv20770700
- AET5Gv20203400
- AET5Gv20486300
- AET5Gv20805500
- AET5Gv21122100
- AET5Gv21177100
- AET6Gv20427000
- AET6Gv20427400
- AET6Gv20954100
- AET7Gv20106200

External stimuli response > symbiont > arbuscule branching (4):
AET2Gv20190800, AET7Gv20249300, AET3Gv20872800, AET1Gv20865900

External stimuli response > symbiont > lipid biosynthesis (1):
AET4Gv20137000

External stimuli response > symbiont > solute transport (3):
AET4Gv20018900, AET5Gv20500600, AET3Gv20618800
